EMBL GEMs Roseovarius mucosus SMR3: NAD Metabolism
Organism: Roseovarius mucosus SMR3
4 reactions and 4 genes.
The model file names no subsystems; reactions are grouped by the subsystem or pathway that their identifiers have in BiGG, VMH, KEGG or MetaCyc, so a group may be only a fragment of its pathway.

1. Nicotinate-mononucleotide adenylyltransferase (NADS2), EC 6.3.5.1
   ATP + Deamino-NAD+ + L-Glutamine + H2O => AMP + L-Glutamate + H+ + Nicotinamide adenine dinucleotide + Diphosphate  (cytosol)
   Genes: WP_008280272.1

2. Nicotinamide ribonucleotide phosphohydrolase (NMNHYD), EC 3.1.3.5
   H2O + NMN => Phosphate + N Ribosylnicotinamide C11H15N2O5  (cytosol)
   Genes: WP_008280934.1 or WP_008282793.1 or WP_081507492.1

3. Nicotinate D-ribonucleotide synthase (ATP) (NICRNS), EC 2.7.1.173
   ATP + Nicotinate D-ribonucleoside => ADP + H+ + Nicotinate D-ribonucleotide  (cytosol)
   Genes: WP_008282793.1 or WP_081507492.1

4. 5'-nucleotidase (NT5C), EC 3.1.3.5
   H2O + Nicotinate D-ribonucleotide => Phosphate + Nicotinate D-ribonucleoside  (cytosol)
   Genes: WP_008280934.1

Genes: WP_008280272.1, WP_008282793.1, WP_081507492.1, WP_008280934.1